Organism: Phreatobacter stygius. Proteins placed by automatic annotation (unreviewed entries).

Sub-pathway: CDP-diacylglycerol from sn-glycerol 3-phosphate
Step 3 of 3: phosphatidate cytidylyltransferase (EC 2.7.7.41). Genes: E8M01_31905 (A0A4D7B5Y9)
  a 1,2-diacyl-sn-glycero-3-phosphate + CTP + H(+) = a CDP-1,2-diacyl-sn-glycerol + diphosphate [RHEA:16229]

Pathway: CDP-diacylglycerol biosynthesis (phospholipid metabolism) in Phreatobacter stygius.
